# Spliceosome - Solanum dulcamara (climbing nightshade)
KEGG pathway sdul03040
Organism: Solanum dulcamara (climbing nightshade) (Eukaryotes > Plants > Eudicots > Nightshade family)
Projected from a reference pathway through KEGG orthologs, so not all of it need apply to this organism.
Class: Genetic Information Processing > Transcription

After transcription, eukaryotic mRNA precursors contain protein-coding exons and noncoding introns. In the following splicing, introns are excised and exons are joined by a macromolecular complex, the spliceosome. The standard spliceosome is made up of five small nuclear ribonucleoproteins (snRNPs), U1, U2, U4, U5, and U6 snRNPs, and several spliceosome-associated proteins (SAPs). Spliceosomes are not a simple stable complex, but a dynamic family of particles that assemble on the mRNA precursor and help fold it into a conformation that allows transesterification to proceed. Various spliceosome forms (e.g. A-, B- and C-complexes) have been identified.

## Genes
129883198: DEAD-box ATP-dependent RNA helicase 42 [K12811; EC 5.6.2.7]
129899126: DEAD-box ATP-dependent RNA helicase 15 [K12812; EC 5.6.2.7]
129899692: DEAD-box ATP-dependent RNA helicase 15-like isoform X1 [K12812; EC 5.6.2.7]
129889146: DEAD-box ATP-dependent RNA helicase 15-like [K12812; EC 5.6.2.7]
129893789: pre-mRNA-splicing factor ATP-dependent RNA helicase DEAH1-like isoform X1 [K12813; EC 5.6.2.6]
129873727: pre-mRNA-splicing factor ATP-dependent RNA helicase DEAH1-like isoform X1 [K12813; EC 5.6.2.6]
129875935: pre-mRNA-splicing factor ATP-dependent RNA helicase DEAH7 [K12815; EC 5.6.2.6]
129874619: uncharacterized protein LOC129874619 isoform X1 [K12816]
129882820: uncharacterized protein LOC129882820 [K12817]
129885362: probable pre-mRNA-splicing factor ATP-dependent RNA helicase DEAH5 isoform X1 [K12818; EC 5.6.2.6]
129870003: ATP-dependent RNA helicase DEAH12, chloroplastic-like [K12818; EC 5.6.2.6]
129880463: probable pre-mRNA-splicing factor ATP-dependent RNA helicase DEAH4 isoform X1 [K12818; EC 5.6.2.6]
129893397: probable pre-mRNA-splicing factor ATP-dependent RNA helicase DEAH5 isoform X1 [K12818; EC 5.6.2.6]
129882022: pre-mRNA-splicing factor ATP-dependent RNA helicase DEAH10 [K12818; EC 5.6.2.6]
129898191: ATP-dependent RNA helicase DEAH11, chloroplastic-like isoform X1 [K12818; EC 5.6.2.6]
129899214: pre-mRNA-splicing factor SLU7-like [K12819]
129887096: probable pre-mRNA-splicing factor ATP-dependent RNA helicase DEAH2 [K12820; EC 5.6.2.6]
129880656: uncharacterized protein LOC129880656 [K11086]
129899329: small nuclear ribonucleoprotein SmD1b-like [K11087]
129899331: small nuclear ribonucleoprotein SmD1b [K11087]
129882945: uncharacterized protein LOC129882945 isoform X1 [K11096]
129874643: small nuclear ribonucleoprotein SmD3b-like [K11088]
129874727: small nuclear ribonucleoprotein SmD3b-like [K11088]
129901310: uncharacterized protein LOC129901310 [K11097]
129896795: uncharacterized protein LOC129896795 [K11097]
129877399: probable small nuclear ribonucleoprotein F isoform X1 [K11098]
129900116: probable small nuclear ribonucleoprotein G [K11099]
129881082: probable small nuclear ribonucleoprotein G [K11099]
129873721: U1 small nuclear ribonucleoprotein 70 kDa isoform X1 [K11093]
129882952: U1 small nuclear ribonucleoprotein A [K11091]
129898795: U1 small nuclear ribonucleoprotein C-like [K11095]
129887235: U1 small nuclear ribonucleoprotein C-like isoform X1 [K11095]
129903692: pre-mRNA-processing protein 40A-like isoform X1 [K12821]
129893487: pre-mRNA-processing protein 40A [K12821]
129880331: RNA-binding motif protein 25 isoform X1 [K12822]
129887398: DEAD-box ATP-dependent RNA helicase 46-like [K12823; EC 5.6.2.7]
129901381: DEAD-box ATP-dependent RNA helicase 20 [K12823; EC 5.6.2.7]
129893831: ATP-dependent RNA helicase-like protein DB10 [K12823; EC 5.6.2.7]
129882538: ATP-dependent RNA helicase DBP2-like [K12823; EC 5.6.2.7]
129873971: ATP-dependent RNA helicase-like protein DB10 [K12823; EC 5.6.2.7]
129896675: DEAD-box ATP-dependent RNA helicase 20 [K12823; EC 5.6.2.7]
129871703: pre-mRNA-processing protein 40C isoform X1 [K12824]
129898843: transcription initiation factor TFIID subunit 15b [K13098]
129899389: transcription initiation factor TFIID subunit 15b-like [K13098]
129896220: U2 small nuclear ribonucleoprotein A' [K11092]
129900328: U2 small nuclear ribonucleoprotein B'' [K11094]
129900459: probable splicing factor 3A subunit 1 [K12825]
129870013: probable splicing factor 3A subunit 1 [K12825]
129882056: uncharacterized protein LOC129882056 [K12826]
129894982: splicing factor SF3a60 homolog [K12827]
129875879: uncharacterized protein LOC129875879 [K12828]
129873614: uncharacterized protein LOC129873614 [K12829]
129895492: uncharacterized protein LOC129895492 [K12829]
129870004: spliceosome-associated protein 130 A [K12830]
129875532: pre-mRNA-splicing factor prp12 isoform X1 [K12830]
129904633: uncharacterized protein LOC129904633 isoform X1 [K12831]
129894030: uncharacterized protein LOC129894030 [K12831]
129882202: uncharacterized protein LOC129882202 [K12831]
129889462: uncharacterized protein At4g14342 [K12832]
129885228: splicing factor 3B subunit 6-like protein [K12833]
129891511: PHD finger-like domain-containing protein 5A [K12834]
129893077: PHD finger-like domain-containing protein 5A [K12834]
129887104: DEAD-box ATP-dependent RNA helicase 24 isoform X1 [K12835; EC 5.6.2.7]
129887620: splicing factor U2af small subunit B-like [K12836]
129902239: splicing factor U2af small subunit B-like [K12836]
129876025: splicing factor U2af small subunit B-like [K12836]
129870161: splicing factor U2af large subunit A-like isoform X1 [K12837]
129872359: splicing factor U2af large subunit A isoform X1 [K12837]
129872882: splicing factor U2af large subunit B isoform X1 [K12837]
129883168: uncharacterized protein LOC129883168 [K12837]
129875062: splicing factor U2af large subunit B-like isoform X1 [K12837]
129885949: uncharacterized protein LOC129885949 [K12839]
129874045: DNA-damage-repair/toleration protein DRT111, chloroplastic [K12840]
129896859: protein RRC1-like isoform X1 [K12842]
129899547: sm-like protein LSM2 [K12621]
129882858: sm-like protein LSM2 [K12621]
129901318: sm-like protein LSM3A [K12622]
129892596: sm-like protein LSM3A [K12622]
129886146: probable U6 snRNA-associated Sm-like protein LSm4 [K12623]
129883236: sm-like protein LSM5 [K12624]
129877166: sm-like protein LSM36B [K12625]
129882132: sm-like protein LSM7 [K12626]
129901189: sm-like protein LSM8 [K12627]
129887396: protein RDM16-like [K12843]
129870768: U4/U6 small nuclear ribonucleoprotein PRP4-like protein [K12662]
129886400: peptidyl-prolyl cis-trans isomerase CYP22 [K09567; EC 5.2.1.8]
129889835: U4/U6 small nuclear ribonucleoprotein Prp31 homolog [K12844]
129877804: uncharacterized protein LOC129877804 [K12845]
129882298: uncharacterized protein LOC129882298 [K12845]
129891172: uncharacterized protein LOC129891172 [K12846]
129873808: uncharacterized protein LOC129873808 [K12847]
129899070: SART-1 family protein DOT2 [K11984]
129886099: uncharacterized protein LOC129886099 [K12848]
129886122: pre-mRNA-splicing factor 38 [K12849]
129870281: pre-mRNA splicing factor SR-like 1 isoform X1 [K12850]
129891462: 110 kDa U5 small nuclear ribonucleoprotein component CLO [K12852]
129899185: DExH-box ATP-dependent RNA helicase DExH12-like [K12854; EC 5.6.2.6]
129900767: protein STABILIZED1-like [K12855]
129900769: protein STABILIZED1-like [K12855]
129891305: pre-mRNA-processing-splicing factor 8A [K12856]
129870857: uncharacterized protein LOC129870857 [K12857]
129872966: DEAD-box ATP-dependent RNA helicase 21-like [K12858; EC 5.6.2.7]
129873318: thioredoxin-like protein YLS8 [K12859]
129882786: pre-mRNA-processing factor 19 homolog 2-like isoform X1 [K10599; EC 2.3.2.27]
129883182: pre-mRNA-processing factor 19-like [K10599; EC 2.3.2.27]
129870058: cell division cycle 5-like protein [K12860]
129895820: pre-mRNA-splicing factor SPF27 homolog [K12861]
129886591: protein pleiotropic regulatory locus 1-like [K12862]
129877535: uncharacterized protein LOC129877535 [K12863]
129873635: uncharacterized protein LOC129873635 [K12864]
129885903: stromal 70 kDa heat shock-related protein, chloroplastic [K03283]
129887715: stromal 70 kDa heat shock-related protein, chloroplastic-like [K03283]
129902044: heat shock cognate 70 kDa protein 2-like [K03283]
129902761: heat shock 70 kDa protein 7, chloroplastic-like [K03283]
129903443: heat shock cognate 70 kDa protein [K03283]
129870007: heat shock cognate 70 kDa protein 2-like [K03283]
129893108: heat shock 70 kDa protein-like [K03283]
129882231: heat shock cognate 70 kDa protein 2-like [K03283]
129894335: heat shock 70 kDa protein-like [K03283]
129894986: heat shock 70 kDa protein-like [K03283]
129898600: heat shock cognate 70 kDa protein 1 [K03283]
129875987: heat shock cognate 70 kDa protein 2 [K03283]
129903226: uncharacterized protein LOC129903226 [K12865]
129870173: SNW/SKI-interacting protein A [K06063]
129886951: uncharacterized protein LOC129886951 [K12867]
129877887: uncharacterized protein LOC129877887 isoform X1 [K12868]
129895673: LOW QUALITY PROTEIN: uncharacterized protein LOC129895673 [K12869]
129874180: uncharacterized protein LOC129874180 [K12869]
129880770: uncharacterized protein LOC129880770 isoform X1 [K12870]
129882176: peptidyl-prolyl cis-trans isomerase CYP18-2 [K12733; EC 5.2.1.8]
129901120: uncharacterized protein LOC129901120 [K12871]
129876181: zinc finger CCCH domain-containing protein 49-like [K12872]
129870394: zinc finger CCCH domain-containing protein 49-like [K12872]
129902874: protein BUD31 homolog 1-like [K12873]
129882112: protein BUD31 homolog 2 [K12873]
129887045: uncharacterized protein LOC129887045 [K12874]
129902331: uncharacterized protein LOC129902331 [K12875]
129904105: uncharacterized protein LOC129904105 [K12875]
129870262: eukaryotic initiation factor 4A-3 [K13025; EC 5.6.2.7]
129900774: RNA-binding protein Y14A-like [K12876]
129904252: RNA-binding protein Y14A-like [K12876]
129901241: protein mago nashi homolog [K12877]
129896363: protein mago nashi homolog [K12877]
129886391: THO complex subunit 1 [K12878]
129902126: THO complex subunit 2-like [K12879]
129903568: THO complex subunit 2-like [K12879]
129876059: LOW QUALITY PROTEIN: THO complex subunit 2-like [K12879]
129892142: THO complex subunit 3 [K12880]
129902053: THO complex subunit 4A isoform X1 [K12881]
129870103: THO complex subunit 4D-like [K12881]
129897109: THO complex subunit 4D-like isoform X1 [K12881]
129875992: THO complex subunit 4A-like [K12881]
129877850: nuclear cap-binding protein subunit 1 [K12882]
129903653: nuclear cap-binding protein subunit 2-like [K12883]
129872172: nuclear cap-binding protein subunit 2 [K12883]
129887650: UBP1-associated protein 2A-like [K12741]
129877343: glycine-rich RNA-binding protein 4, mitochondrial-like [K12741]
129870302: UBP1-associated protein 2A-like [K12741]
129892072: heterogeneous nuclear ribonucleoprotein 1-like [K12741]
129870553: heterogeneous nuclear ribonucleoprotein 1-like [K12741]
129870801: UBP1-associated protein 2C-like [K12741]
129872817: glycine-rich RNA-binding protein 4, mitochondrial-like [K12741]
129873827: heterogeneous nuclear ribonucleoprotein 1 [K12741]
129896166: heterogeneous nuclear ribonucleoprotein 1 [K12741]
129874496: glycine-rich RNA-binding protein 3, mitochondrial-like [K12741]
129875168: UBP1-associated protein 2C-like [K12741]
129876153: UBP1-associated protein 2A-like [K12741]
129886140: serine/arginine-rich splicing factor SR30 isoform X1 [K12890]
129894476: serine/arginine-rich splicing factor SR34A [K12890]
129882941: serine/arginine-rich-splicing factor SR34-like [K12890]
129898633: serine/arginine-rich-splicing factor SR34-like [K12890]
129885787: serine/arginine-rich splicing factor SC35-like isoform X1 [K12891]
129902214: serine/arginine-rich splicing factor SC35-like [K12891]
129886429: serine/arginine-rich splicing factor RS31-like isoform X1 [K12893]
129886638: serine/arginine-rich splicing factor RS41-like isoform X1 [K12893]
129902288: serine/arginine-rich splicing factor RS31-like [K12893]
129877242: serine/arginine-rich splicing factor RS31-like isoform X1 [K12893]
129895283: serine/arginine-rich splicing factor RS31 isoform X1 [K12893]
129888896: serine/arginine-rich splicing factor RSZ22A isoform X1 [K12896]
129889476: serine/arginine-rich splicing factor RSZ22A-like [K12896]
129881052: serine/arginine-rich splicing factor RS2Z32-like [K12896]
129874398: LOW QUALITY PROTEIN: serine/arginine-rich splicing factor SR45a [K12897]
129887221: serine/arginine-rich SC35-like splicing factor SCL28 isoform X1 [K12900]
129887838: serine/arginine-rich SC35-like splicing factor SCL33 [K12900]
129884300: serine/arginine-rich SC35-like splicing factor SCL30A isoform X1 [K12900]
